Organism: Iodobacter ciconiae H11R3, genome GCF_003952345.1 (Betaproteobacteria); 12 of 16 orthologous groups of one pathway present.

- RsmA, 16S rRNA A1518 and A1519 N6-dimethyltransferase RsmA/KsgA/DIM1 (COG0030; EC 2.1.1.182): EJO50_RS14280 (WP_125975269.1, 265 aa)
  adenosine(1518)/adenosine(1519) in 16S rRNA + 4 S-adenosyl-L-methionine = N(6)-dimethyladenosine(1518)/N(6)-dimethyladenosine(1519) in 16S rRNA + 4 S-adenosyl-L-homocysteine + 4 H(+)
- RsmB, 16S rRNA C967 or C1407 C5-methylase, RsmB/RsmF family (COG0144; EC 2.1.1.176): EJO50_RS10800 (WP_125974077.1, 424 aa), EJO50_RS12400 (WP_125974606.1, 422 aa)
  cytidine(967) in 16S rRNA + S-adenosyl-L-methionine = 5-methylcytidine(967) in 16S rRNA + S-adenosyl-L-homocysteine + H(+)
- RsmC, 16S rRNA G1207 or 23S rRNA G1835 methylase RsmC/RlmG (COG2813; EC 2.1.1.172;EC 2.1.1.174): EJO50_RS11525 (WP_125974297.1, 359 aa)
  guanosine(1207) in 16S rRNA + S-adenosyl-L-methionine = N(2)-methylguanosine(1207) in 16S rRNA + S-adenosyl-L-homocysteine + H(+); guanosine(1835) in 23S rRNA + S-adenosyl-L-methionine = N(2)-methylguanosine(1835) in 23S rRNA + S-adenosyl-L-homocysteine + H(+)
- RsmD, 16S rRNA G966 N2-methylase RsmD (COG0742; EC 2.1.1.171): EJO50_RS11990 (WP_125974459.1, 185 aa)
  guanosine(966) in 16S rRNA + S-adenosyl-L-methionine = N(2)-methylguanosine(966) in 16S rRNA + S-adenosyl-L-homocysteine + H(+)
- RsmE, 16S rRNA U1498 N3-methylase RsmE (COG1385; EC 2.1.1.193): EJO50_RS14950 (WP_125975480.1, 238 aa)
  uridine(1498) in 16S rRNA + S-adenosyl-L-methionine = N(3)-methyluridine(1498) in 16S rRNA + S-adenosyl-L-homocysteine + H(+)
- RsmG, 16S rRNA G527 N7-methylase RsmG (COG0357; EC 2.1.1.170): EJO50_RS13005 (WP_125974818.1, 216 aa)
  guanosine(527) in 16S rRNA + S-adenosyl-L-methionine = N(7)-methylguanosine(527) in 16S rRNA + S-adenosyl-L-homocysteine
- RmsH, 16S rRNA C1402 N4-methylase RsmH (COG0275; EC 2.1.1.199): EJO50_RS15095 (WP_125975528.1, 310 aa)
  cytidine(1402) in 16S rRNA + S-adenosyl-L-methionine = N(4)-methylcytidine(1402) in 16S rRNA + S-adenosyl-L-homocysteine + H(+)
- RsmI, 16S rRNA C1402 (ribose-2'-O) methylase RsmI (COG0313; EC 2.1.1.198): EJO50_RS15525 (WP_206434537.1, 264 aa), EJO50_RS15780 (WP_125975758.1, 236 aa)
  cytidine(1402) in 16S rRNA + S-adenosyl-L-methionine = 2'-O-methylcytidine(1402) in 16S rRNA + S-adenosyl-L-homocysteine + H(+)
- RimM, 16S rRNA maturation factor RimM (COG0806): EJO50_RS11205 (WP_308418400.1, 177 aa)
- RsuA, 16S rRNA U516 or 23S rRNA U2605 pseudouridylate synthase RsuA (COG1187; EC 5.4.99.19): EJO50_RS07115 (WP_233702187.1, 421 aa), EJO50_RS11150 (WP_125974199.1, 207 aa), EJO50_RS12710 (WP_125974723.1, 243 aa), EJO50_RS13895 (WP_125975134.1, 239 aa), EJO50_RS16795 (WP_125976595.1, 243 aa)
  uridine(516) in 16S rRNA = pseudouridine(516) in 16S rRNA
- YbeY, 16S rRNA maturation RNase YbeY (COG0319): EJO50_RS15290 (WP_125975601.1, 156 aa)
- RlmE, 16S rRNA U1369 methylase RlmE/FtsJ (COG0293): EJO50_RS02360 (WP_125971401.1, 206 aa)
Not found in this genome: IMP4 (COG2136), Nop10 (COG2260), Tsr3 (COG2042), GAR1 (COG3277)

Pathway or system: 16S rRNA modification.
